Tricarboxylic acid cycle in Lupinus albus

Class: Carbohydrate metabolism. Proteins placed by automatic annotation (unreviewed entries).

Sub-pathway: succinate from succinyl-CoA (ligase route)
Step 1 of 1: succinate--CoA ligase (ADP-forming) (EC 6.2.1.5). Genes: Lalb_Chr22g0353971 (A0A6A4NNS0), Lalb_Chr14g0370241 (A0A6A4PFB0), Lalb_Chr02g0152651 (A0A6A4R0Z8), Lalb_Chr06g0170611 (A0A6A5MYV5)
  succinate + ATP + CoA = succinyl-CoA + ADP + phosphate [RHEA:17661]

Sub-pathway: fumarate from succinate (eukaryal route)
Step 1 of 1: succinate dehydrogenase (EC 1.3.5.1). Genes: Lalb_Chr16g0377871 (A0A6A4P9M7), Lalb_Chr09g0322451 (A0A6A4PZL9), Lalb_Chr24g0403431 (A0A6A5LGV6)
  a quinone + succinate = fumarate + a quinol [RHEA:40523]

Not placed at a step:
Other members. Genes: Lalb_Chr21g0314021 (A0A6A4NKN5)
